# Lysine biosynthesis - Symbiobacterium thermophilum
KEGG pathway sth00300
Organism: Symbiobacterium thermophilum (Prokaryotes > Bacteria > Clostridia > Symbiobacterium)
The steps and any description are KEGG's general ones. This genome's genes are matched to them by orthology.
Class: Metabolism > Amino acid metabolism

[Lysine biosynthesis, DAP dehydrogenase pathway, aspartate => lysine (module M00526, complete in this genome)]
(1) L-Aspartate => 4-Phospho-L-aspartate. ATP + L-Aspartate <=> ADP + 4-Phospho-L-aspartate (R00480, EC 2.7.2.4). Catalysed by aspartate kinase: STH1548, STH1686.
(2) 4-Phospho-L-aspartate => L-Aspartate 4-semialdehyde. L-Aspartate 4-semialdehyde + Orthophosphate + NADP+ <=> 4-Phospho-L-aspartate + NADPH + H+ (R02291, EC 1.2.1.11). Catalysed by aspartate-semialdehyde dehydrogenase: STH1547.
(3) L-Aspartate 4-semialdehyde => (2S,4S)-4-Hydroxy-2,3,4,5-tetrahydrodipicolinate. L-Aspartate 4-semialdehyde + Pyruvate <=> (2S,4S)-4-Hydroxy-2,3,4,5-tetrahydrodipicolinate + H2O (R10147, EC 4.3.3.7). Catalysed by 4-hydroxy-tetrahydrodipicolinate synthase: STH1549.
(4) (2S,4S)-4-Hydroxy-2,3,4,5-tetrahydrodipicolinate => 2,3,4,5-Tetrahydrodipicolinate. 2,3,4,5-Tetrahydrodipicolinate + NAD+ + H2O <=> (2S,4S)-4-Hydroxy-2,3,4,5-tetrahydrodipicolinate + NADH + H+ (R04198, EC 1.17.1.8). Catalysed by 4-hydroxy-tetrahydrodipicolinate reductase: STH1544. Alternatively: 2,3,4,5-Tetrahydrodipicolinate + NADP+ + H2O <=> (2S,4S)-4-Hydroxy-2,3,4,5-tetrahydrodipicolinate + NADPH + H+ (R04199, EC 1.17.1.8). Catalysed by 4-hydroxy-tetrahydrodipicolinate reductase: STH1544.
(5) 2,3,4,5-Tetrahydrodipicolinate => L-2-Amino-6-oxoheptanedioate. L-2-Amino-6-oxoheptanedioate <=> 2,3,4,5-Tetrahydrodipicolinate + H2O (R04336). Non-enzymatic.
(6) L-2-Amino-6-oxoheptanedioate <=> meso-2,6-Diaminoheptanedioate. meso-2,6-Diaminoheptanedioate + NADP+ + H2O <=> L-2-Amino-6-oxoheptanedioate + Ammonia + NADPH + H+ (R02755, EC 1.4.1.16). Catalysed by diaminopimelate dehydrogenase: STH1425.
(7) meso-2,6-Diaminoheptanedioate => L-Lysine. meso-2,6-Diaminoheptanedioate <=> L-Lysine + CO2 (R00451, EC 4.1.1.20). Catalysed by diaminopimelate decarboxylase: STH1810.

[Lysine biosynthesis, succinyl-DAP pathway, aspartate => lysine (module M00016, partly present)]
(1) L-Aspartate => 4-Phospho-L-aspartate. Reaction R00480 (STH1548, STH1686), as in step 1 of module M00526.
(2) 4-Phospho-L-aspartate => L-Aspartate 4-semialdehyde. Reaction R02291 (STH1547), as in step 2 of module M00526.
(3) L-Aspartate 4-semialdehyde => (2S,4S)-4-Hydroxy-2,3,4,5-tetrahydrodipicolinate. Reaction R10147 (STH1549), as in step 3 of module M00526.
(4) (2S,4S)-4-Hydroxy-2,3,4,5-tetrahydrodipicolinate => 2,3,4,5-Tetrahydrodipicolinate. Reaction R04198 (STH1544), as in step 4 of module M00526. Alternatively: Reaction R04199 (STH1544), as in step 4 of module M00526.
(5) 2,3,4,5-Tetrahydrodipicolinate => N-Succinyl-2-L-amino-6-oxoheptanedioate. Reaction R04365. No gene is listed for this step.
(6) N-Succinyl-2-L-amino-6-oxoheptanedioate <=> N-Succinyl-LL-2,6-diaminoheptanedioate. N-Succinyl-LL-2,6-diaminoheptanedioate + 2-Oxoglutarate <=> N-Succinyl-2-L-amino-6-oxoheptanedioate + L-Glutamate (R04475, EC 2.6.1.17). Catalysed by acetylornithine/N-succinyldiaminopimelate aminotransferase: STH2881.
(7) N-Succinyl-LL-2,6-diaminoheptanedioate => LL-2,6-Diaminoheptanedioate. Reaction R02734. No gene is listed for this step.
(8) LL-2,6-Diaminoheptanedioate <=> meso-2,6-Diaminoheptanedioate (R02735, EC 5.1.1.7). Catalysed by diaminopimelate epimerase: STH234.
(9) meso-2,6-Diaminoheptanedioate => L-Lysine. Reaction R00451 (STH1810), as in step 7 of module M00526.

[Further reactions]
meso-2,6-Diaminoheptanedioate => UDP-N-acetylmuramoyl-L-alanyl-gamma-D-glutamyl-meso-2,6-diaminopimelate. ATP + UDP-N-acetylmuramoyl-L-alanyl-D-glutamate + meso-2,6-Diaminoheptanedioate <=> ADP + Orthophosphate + UDP-N-acetylmuramoyl-L-alanyl-gamma-D-glutamyl-meso-2,6-diaminopimelate (R02788, EC 6.3.2.13). Catalysed by UDP-N-acetylmuramoyl-L-alanyl-D-glutamate--2,6-diaminopimelate ligase: STH1206, STH2731.
UDP-N-acetylmuramoyl-L-alanyl-gamma-D-glutamyl-meso-2,6-diaminopimelate => UDP-N-acetylmuramoyl-L-alanyl-D-glutamyl-6-carboxy-L-lysyl-D-alanyl-D-alanine. ATP + UDP-N-acetylmuramoyl-L-alanyl-gamma-D-glutamyl-meso-2,6-diaminopimelate + D-Alanyl-D-alanine <=> ADP + Orthophosphate + UDP-N-acetylmuramoyl-L-alanyl-D-glutamyl-6-carboxy-L-lysyl-D-alanyl-D-alanine (R04617, EC 6.3.2.10). Catalysed by UDP-N-acetylmuramoyl-tripeptide--D-alanyl-D-alanine ligase: STH1207.
L-Homoserine <=> L-Aspartate 4-semialdehyde. L-Homoserine + NAD+ <=> L-Aspartate 4-semialdehyde + NADH + H+ (R01773, EC 1.1.1.3). Catalysed by homoserine dehydrogenase: STH2739.
L-Homoserine <=> L-Aspartate 4-semialdehyde. L-Homoserine + NADP+ <=> L-Aspartate 4-semialdehyde + NADPH + H+ (R01775, EC 1.1.1.3). Catalysed by homoserine dehydrogenase: STH2739.

[Modules complete in this genome]
Lysine biosynthesis, DAP dehydrogenase pathway, aspartate => lysine (M00526)
